Quorum sensing - Mixta gaviniae
KEGG pathway pgz02024
Organism: Mixta gaviniae (Prokaryotes > Bacteria > Enterobacteria > Mixta)
Derived from the reference map by orthology, which does not show that the pathway is active here.
Class: Cellular Processes > Cellular community - prokaryotes

Interactions and regulation (reference wiring, genes placed by orthology)
  Key: -> activation, -| inhibition, => induced expression, =| repressed expression, --- binding, -+- dissociation, ..> indirect effect, -/- lost interaction, ... state change.
  C2E15_21155 [qseC] -> C2E15_21150 [qseB]; C2E15_06605 [kdpE]; C2E15_16020 [glrR] (phosphorylation)
  C2E15_21150 [qseB] => C2E15_00455 [flhD]/C2E15_12510 [flhD]; C2E15_00460 [flhC]/C2E15_12505 [flhC]
  C2E15_16030 [glrK] -> C2E15_16020 [glrR] (phosphorylation)
  C2E15_16635 [luxS] is linked to R-THMF (relation type not given)
  C2E15_17485 [expI] is linked to C2E15_17490 [expR] via N-(3-Oxohexanoyl)-L-homoserine lactone/N-(3-Oxooctanoyl)homoserine lactone
  C2E15_17490 [expR] => C2E15_17485 [expI]; C2E15_17490 [expR]
  C2E15_17490 [expR] =| C2E15_17490 [expR]; C2E15_12960 [rcsA]
  C2E15_11215 [rpfF] is linked to C2E15_11210 [gmr] via cis-2-Dodecenoic acid
  C2E15_11210 [gmr] ..> C2E15_14225 [bapA]
  C2E15_01920 [crp] => C2E15_19705 [zur]

Genes
  C2E15_16635: S-ribosylhomocysteine lyase [K07173; EC 4.4.1.21]
  C2E15_18625: RNA chaperone Hfq [K03666]
  C2E15_11325: anthranilate synthase component I [K01657; EC 4.1.3.27]
  C2E15_11330: anthranilate synthase component II [K01658; EC 4.1.3.27]
  C2E15_07990: autoinducer synthase [K13061; EC 2.3.1.184]
  C2E15_06845: 3-deoxy-7-phosphoheptulonate synthase [K01626; EC 2.5.1.54]
  C2E15_09745: 3-deoxy-7-phosphoheptulonate synthase [K01626; EC 2.5.1.54]
  C2E15_16590: 3-deoxy-7-phosphoheptulonate synthase [K01626; EC 2.5.1.54]
  C2E15_21155: two-component system sensor histidine kinase QseC [K07645; EC 2.7.13.3]
  C2E15_21150: two-component system response regulator QseB [K07666]
  C2E15_16030: two-component sensor histidine kinase [K07711; EC 2.7.13.3]
  C2E15_16020: two-component system response regulator GlrR [K07715]
  C2E15_00455: flagellar transcriptional regulator FlhD [K02403]
  C2E15_12510: flagellar transcriptional regulator FlhD [K02403]
  C2E15_00460: flagellar transcriptional regulator FlhC [K02402]
  C2E15_12505: flagellar transcriptional regulator FlhC [K02402]
  C2E15_06605: two-component system response regulator KdpE [K07667]
  C2E15_07985: transcriptional regulator SdiA [K07782]
  C2E15_01545: leucine ABC transporter subunit substrate-binding protein LivK [K01999]
  C2E15_01550: high-affinity branched-chain amino acid ABC transporter permease LivH [K01997]
  livM (C2E15_01555): high-affinity branched-chain amino acid ABC transporter permease LivM [K01998]
  livG (C2E15_01560): high-affinity branched-chain amino acid ABC transporter ATP-binding protein LivG [K01995]
  C2E15_01565: high-affinity branched-chain amino acid ABC transporter ATP-binding protein LivF [K01996]
  C2E15_17485: acyl-homoserine-lactone synthase [K22956; EC 2.3.1.184]
  C2E15_17490: LuxR family transcriptional regulator [K19734]
  C2E15_12960: transcriptional regulator RcsA [K07781]
  C2E15_11215: enoyl-CoA hydratase [K13816]
  C2E15_11210: cyclic di-GMP phosphodiesterase [K14051; EC 3.1.4.52]
  C2E15_14225: hypothetical protein [K20276]
  C2E15_05080: AMP-dependent synthetase [K01897; EC 6.2.1.3]
  C2E15_11810: long-chain-fatty-acid--CoA ligase FadD [K01897; EC 6.2.1.3]
  C2E15_01920: cAMP-activated global transcriptional regulator CRP [K10914]
  C2E15_19705: transcriptional regulator Zur [K09823]
  C2E15_00885: GTP cyclohydrolase [K01497; EC 3.5.4.25]
  ribA (C2E15_11260): GTP cyclohydrolase II [K01497; EC 3.5.4.25]
  C2E15_00880: hypothetical protein [K20332]
  C2E15_00875: serine/threonine protein kinase [K20333]
  C2E15_05775: bifunctional diaminohydroxyphosphoribosylaminopyrimidine deaminase/5-amino-6-(5-phosphoribosylamino)uracil reductase RibD [K11752; EC 3.5.4.26, 1.1.1.193]
  C2E15_08070: transporter [K18139]
  C2E15_11010: oligopeptide ABC transporter substrate-binding protein OppA [K15580]
  C2E15_11430: oligopeptide ABC transporter substrate-binding protein OppA [K15580]
  C2E15_11435: oligopeptide ABC transporter substrate-binding protein OppA [K15580]
  C2E15_11425: oligopeptide ABC transporter permease OppB [K15581]
  C2E15_11420: oligopeptide ABC transporter permease OppC [K15582]
  oppD (C2E15_11415): ABC transporter ATP-binding protein [K15583]
  C2E15_11410: oligopeptide ABC transporter ATP-binding protein OppF [K10823]
  C2E15_05580: ABC transporter substrate-binding protein [K02035]
  C2E15_08985: ABC transporter substrate-binding protein [K02035]
  C2E15_12680: TIGR04028 family ABC transporter substrate-binding protein [K02035]
  C2E15_05575: peptide ABC transporter permease [K02033]
  C2E15_12675: peptide ABC transporter permease [K02033]
  C2E15_05570: peptide ABC transporter permease [K02034]
  C2E15_12670: ABC transporter permease [K02034]
  C2E15_05565: peptide ABC transporter ATP-binding protein [K02031]
  C2E15_05560: ABC transporter ATP-binding protein [K02032]
  C2E15_00175: membrane protein insertase YidC [K03217]
  C2E15_19980: preprotein translocase subunit SecE [K03073]
  C2E15_02735: preprotein translocase subunit SecG [K03075]
  C2E15_02175: preprotein translocase subunit SecY [K03076]
  C2E15_05750: preprotein translocase subunit YajC [K03210]
  C2E15_04360: preprotein translocase subunit SecA [K03070; EC 7.4.2.8]
  C2E15_20735: protein-export chaperone SecB [K03071]
  C2E15_16620: signal recognition particle protein [K03106; EC 3.6.5.4]
